ecModel (Yeast-Species-GEMs, ec_Zygosaccharomyces_rouxii_GEM): Aminoacyl-tRNA biosynthesis
Organism: Zygosaccharomyces rouxii
36 reactions and 35 genes.

1. arginyl-tRNA synthetase (r_0209), EC 6.1.1.19
   ATP + L-arginine + tRNA(Arg) -> AMP + Arg-tRNA(Arg) + diphosphate  (cytoplasm)
   Genes: ZYRO0A06710g

2. arginyl-tRNA synthetase (r_0210), EC 6.1.1.19
   ATP + L-arginine + tRNA(Arg) -> AMP + Arg-tRNA(Arg) + diphosphate  (mitochondrion)
   Genes: ZYRO0A06710g

3. Asparaginyl-tRNA synthetase (r_0212), EC 6.1.1.22
   ATP + L-asparagine + tRNA(Asn) -> AMP + Asn-tRNA(Asn) + diphosphate  (cytoplasm)
   Genes: C5E1R5_ZYGRC

4. asparaginyl-tRNA synthetase, miotchondrial (r_0213), EC 6.1.1.22
   ATP + L-asparagine + tRNA(Asn) -> AMP + Asn-tRNA(Asn) + diphosphate  (mitochondrion)
   Genes: C5E474_ZYGRC

5. Aspartyl-tRNA synthetase (r_0220), EC 6.1.1.12
   ATP + L-aspartate + tRNA(Asp) -> AMP + Asp-tRNA(Asp) + diphosphate  (cytoplasm)
   Genes: C5DQI7_ZYGRC

6. Aspartyl-tRNA synthetase (r_0221), EC 6.1.1.12
   ATP + L-aspartate + tRNA(Asp) -> AMP + Asp-tRNA(Asp) + diphosphate  (mitochondrion)
   Genes: C5DYQ6_ZYGRC

7. cysteinyl-tRNA synthetase (r_0313), EC 6.1.1.16
   ATP + L-cysteine + tRNA(Cys) -> AMP + Cys-tRNA(Cys) + diphosphate  (cytoplasm)
   Genes: C5DYU9_ZYGRC

8. glutaminyl-tRNA synthetase (r_0478), EC 6.1.1.18
   ATP + L-glutamine + tRNA(Gln) -> AMP + diphosphate + Gln-tRNA(Gln)  (cytoplasm)
   Genes: C5DTB1_ZYGRC

9. glutamyl-tRNA synthetase (r_0479), EC 6.1.1.17
   ATP + L-glutamate + tRNA(Glu) -> AMP + diphosphate + Glu-tRNA(Glu)  (cytoplasm)
   Genes: C5E4X8_ZYGRC

10. glutamyl-tRNA synthetase (r_0480), EC 6.1.1.17
   ATP + L-glutamate + tRNA(Glu) -> AMP + diphosphate + Glu-tRNA(Glu)  (mitochondrion)
   Genes: C5DVD5_ZYGRC

11. glycyl-tRNA synthetase (r_0512), EC 6.1.1.14
   ATP + L-glycine + tRNA(Gly) -> AMP + diphosphate + Gly-tRNA(Gly)  (cytoplasm)
   Genes: C5DUH7_ZYGRC

12. histidyl-tRNA synthetase (r_0539), EC 6.1.1.21
   ATP + L-histidine + tRNA(His) -> AMP + diphosphate + His-tRNA(His)  (cytoplasm)
   Genes: C5DYI9_ZYGRC

13. histidyl-tRNA synthetase (r_0540), EC 6.1.1.21
   ATP + L-histidine + tRNA(His) -> AMP + diphosphate + His-tRNA(His)  (mitochondrion)
   Genes: C5DYI9_ZYGRC

14. isoleucyl-tRNA synthetase (r_0665), EC 6.1.1.5
   ATP + L-isoleucine + tRNA(Ile) -> AMP + diphosphate + Ile-tRNA(Ile)  (cytoplasm)
   Genes: C5DQW3_ZYGRC

15. isoleucyl-tRNA synthetase (r_0666), EC 6.1.1.5
   ATP + L-isoleucine + tRNA(Ile) -> AMP + diphosphate + Ile-tRNA(Ile)  (mitochondrion)
   Genes: C5DXW0_ZYGRC

16. leucyl-tRNA synthetase (r_0701), EC 6.1.1.4
   ATP + L-leucine + tRNA(Leu) -> AMP + diphosphate + Leu-tRNA(Leu)  (cytoplasm)
   Genes: C5DXT0_ZYGRC

17. leucyl-tRNA synthetase (r_0702), EC 6.1.1.4
   ATP + L-leucine + tRNA(Leu) -> AMP + diphosphate + Leu-tRNA(Leu)  (mitochondrion)
   Genes: C5DRX5_ZYGRC

18. lysyl-tRNA synthetase (r_0712), EC 6.1.1.6
   ATP + L-lysine + tRNA(Lys) -> AMP + diphosphate + Lys-tRNA(Lys)  (mitochondrion)
   Genes: C5DP75_ZYGRC

19. methionyl-tRNA synthetase (r_0729), EC 6.1.1.10
   ATP + L-methionine + tRNA(Met) -> AMP + diphosphate + Met-tRNA(Met)  (cytoplasm)
   Genes: C5DVL1_ZYGRC

20. methionyl-tRNA synthetase (r_0730), EC 6.1.1.10
   ATP + L-methionine + tRNA(Met) -> AMP + diphosphate + Met-tRNA(Met)  (mitochondrion)
   Genes: C5DX27_ZYGRC

21. methionyl-tRNA formyltransferase (r_0728), EC 2.1.2.9
   10-formyl-THF + Met-tRNA(Met) -> fMet-tRNA(fMet) + H+ + THF  (mitochondrion)
   Genes: C5E051_ZYGRC

22. phenylalanyl-tRNA synthetase (r_0852), EC 6.1.1.20
   ATP + L-phenylalanine + tRNA(Phe) -> AMP + diphosphate + Phe-tRNA(Phe)  (cytoplasm)
   Genes: C5DXA4_ZYGRC and C5DX84_ZYGRC

23. prolyl-tRNA synthetase (r_0941), EC 6.1.1.15
   ATP + L-proline + tRNA(Pro) -> AMP + diphosphate + H+ + Pro-tRNA(Pro)  (cytoplasm)
   Genes: ZYRO0G00704g

24. seryl-tRNA synthetase (r_0995), EC 6.1.1.11
   ATP + L-serine + tRNA(Ser) -> AMP + diphosphate + Ser-tRNA(Ser)  (cytoplasm)
   Genes: C5DPH5_ZYGRC or C5DT94_ZYGRC

25. threonyl-tRNA synthetase (r_1042), EC 6.1.1.3
   ATP + L-threonine + tRNA(Thr) -> AMP + diphosphate + Thr-tRNA(Thr)  (cytoplasm)
   Genes: C5DTJ6_ZYGRC

26. threonyl-tRNA synthetase (r_1043), EC 6.1.1.3
   ATP + L-threonine + tRNA(Thr) -> AMP + diphosphate + Thr-tRNA(Thr)  (mitochondrion)
   Genes: C5DS39_ZYGRC

27. tryptophanyl-tRNA synthetase (r_1057), EC 6.1.1.2
   ATP + L-tryptophan + tRNA(Trp) -> AMP + diphosphate + Trp-tRNA(Trp)  (cytoplasm)
   Genes: C5DR86_ZYGRC

28. tryptophanyl-tRNA synthetase (r_1058), EC 6.1.1.2
   ATP + L-tryptophan + tRNA(Trp) -> AMP + diphosphate + Trp-tRNA(Trp)  (mitochondrion)
   Genes: C5DTU0_ZYGRC

29. valyl-tRNA synthetase (r_1089), EC 6.1.1.9
   ATP + L-valine + tRNA(Val) -> AMP + diphosphate + Val-tRNA(Val)  (cytoplasm)
   Genes: C5DTZ2_ZYGRC

30. valyl-tRNA synthetase (r_1090), EC 6.1.1.9
   ATP + L-valine + tRNA(Val) -> AMP + diphosphate + Val-tRNA(Val)  (mitochondrion)
   Genes: C5DTZ2_ZYGRC

31. alanyl-tRNA synthetase (No1) (r_0157No1)
   ATP + L-alanine + tRNA(Ala) + 0.00012626 prot_C5DV71 -> Ala-tRNA(Ala) + AMP + diphosphate  (cytoplasm)
   Genes: ALA1

32. amidase (No1) (r_0199No1)
   4-guanidinobutanamide + H2O + 0.00023148 prot_C5DVK3 -> 4-guanidinobutanoic acid + ammonium  (cytoplasm)
   Genes: HER2

33. lysyl-tRNA synthetase (No1) (r_0711No1)
   ATP + L-lysine + tRNA(Lys) + 4.7893e-05 prot_C5E4K7 -> AMP + diphosphate + Lys-tRNA(Lys)  (cytoplasm)
   Genes: C5E4K7_ZYGRC

34. phenylalanyl-tRNA synthetase (No1) (r_0853No1)
   ATP [mitochondrion] + L-phenylalanine [mitochondrion] + tRNA(Phe) [mitochondrion] + 1.5964e-06 prot_C5DUC5 [cytoplasm] -> AMP [mitochondrion] + diphosphate [mitochondrion] + Phe-tRNA(Phe) [mitochondrion]
   Genes: TAH18

35. tyrosyl-tRNA synthetase (No1) (r_1066No1)
   ATP + L-tyrosine + tRNA(Tyr) + 6.0386e-05 prot_C5DRR8 -> AMP + diphosphate + Tyr-tRNA(Tyr)  (cytoplasm)
   Genes: C5DRR8_ZYGRC

36. tyrosyl-tRNA synthetase (No1) (r_1067No1)
   ATP [mitochondrion] + L-tyrosine [mitochondrion] + tRNA(Tyr) [mitochondrion] + 6.0386e-05 prot_C5DYP9 [cytoplasm] -> AMP [mitochondrion] + diphosphate [mitochondrion] + Tyr-tRNA(Tyr) [mitochondrion]
   Genes: C5DYP9_ZYGRC

Genes: ZYRO0A06710g, C5E1R5_ZYGRC, C5E474_ZYGRC, C5DQI7_ZYGRC, C5DYQ6_ZYGRC, C5DYU9_ZYGRC, C5DTB1_ZYGRC, C5E4X8_ZYGRC, C5DVD5_ZYGRC, C5DUH7_ZYGRC, C5DYI9_ZYGRC, C5DQW3_ZYGRC, C5DXW0_ZYGRC, C5DXT0_ZYGRC, C5DRX5_ZYGRC, C5DP75_ZYGRC, C5E051_ZYGRC, C5DVL1_ZYGRC, C5DX27_ZYGRC, C5DXA4_ZYGRC, C5DX84_ZYGRC, ZYRO0G00704g, C5DPH5_ZYGRC, C5DT94_ZYGRC, C5DTJ6_ZYGRC, C5DS39_ZYGRC, C5DR86_ZYGRC, C5DTU0_ZYGRC, C5DTZ2_ZYGRC, ALA1, HER2, C5E4K7_ZYGRC, TAH18, C5DRR8_ZYGRC, C5DYP9_ZYGRC